Pyruvate metabolism - Mycolicibacterium smegmatis MC2 155
KEGG pathway msm00620
Organism: Mycolicibacterium smegmatis MC2 155 (Prokaryotes > Bacteria > Actinomycetota > Mycolicibacterium)
Derived from the reference map by orthology, which does not show that the pathway is active here.
Class: Metabolism > Carbohydrate metabolism

Pyruvate oxidation, pyruvate => acetyl-CoA (module M00307, complete in this genome)
Step 1: Pyruvate + Thiamin diphosphate => 2-(alpha-Hydroxyethyl)thiamine diphosphate. Pyruvate + Thiamin diphosphate <=> 2-(alpha-Hydroxyethyl)thiamine diphosphate + CO2 (R00014, EC 1.2.4.1). Catalysed by pyruvate dehydrogenase E1 component: MSMEG_2471, MSMEG_4323.
Step 2: 2-(alpha-Hydroxyethyl)thiamine diphosphate + Enzyme N6-(lipoyl)lysine <=> [Dihydrolipoyllysine-residue acetyltransferase] S-acetyldihydrolipoyllysine + Thiamin diphosphate (R03270, EC 1.2.4.1). Catalysed by pyruvate dehydrogenase E1 component: MSMEG_2471, MSMEG_4323.
Step 3: [Dihydrolipoyllysine-residue acetyltransferase] S-acetyldihydrolipoyllysine <=> Acetyl-CoA + Enzyme N6-(dihydrolipoyl)lysine. Acetyl-CoA + Enzyme N6-(dihydrolipoyl)lysine <=> CoA + [Dihydrolipoyllysine-residue acetyltransferase] S-acetyldihydrolipoyllysine (R02569, EC 2.3.1.12). Catalysed by pyruvate dehydrogenase E2 component (dihydrolipoyllysine-residue acetyltransferase): sucB (MSMEG_4283).
- Alternative to steps 1-3: Pyruvate => Acetyl-CoA. Pyruvate + CoA + NAD+ <=> Acetyl-CoA + CO2 + NADH + H+ (R00209, EC 1.2.1.104). Catalysed by pyruvate dehydrogenase E1 component: MSMEG_2471, MSMEG_4323; dihydrolipoyl dehydrogenase: lpdA (MSMEG_0903); pyruvate dehydrogenase E2 component (dihydrolipoyllysine-residue acetyltransferase): sucB. Alternatively: 2 Reduced ferredoxin + Acetyl-CoA + CO2 + 2 H+ <=> 2 Oxidized ferredoxin + Pyruvate + CoA (R01196, EC 1.2.7.11). Catalysed by 2-oxoglutarate/2-oxoacid ferredoxin oxidoreductase subunit alpha: MSMEG_4646; 2-oxoglutarate/2-oxoacid ferredoxin oxidoreductase subunit beta: orB (MSMEG_4645).
Step 4: Enzyme N6-(dihydrolipoyl)lysine <=> Enzyme N6-(lipoyl)lysine. Enzyme N6-(dihydrolipoyl)lysine + NAD+ <=> Enzyme N6-(lipoyl)lysine + NADH + H+ (R07618, EC 1.8.1.4). Catalysed by dihydrolipoyl dehydrogenase: lpdA.

Phosphate acetyltransferase-acetate kinase pathway, acetyl-CoA => acetate (module M00579, complete in this genome)
Step 1: Acetyl-CoA <=> Acetyl phosphate. Acetyl-CoA + Orthophosphate <=> CoA + Acetyl phosphate (R00230, EC 2.3.1.8). Catalysed by phosphate acetyltransferase: pta (MSMEG_0783).
Step 2: Acetyl phosphate <=> Acetate. ATP + Acetate <=> ADP + Acetyl phosphate (R00315, EC 2.7.2.1). Catalysed by acetate kinase: ackA (MSMEG_0784).

Further reactions
- Phosphoenolpyruvate => Oxaloacetate. Orthophosphate + Oxaloacetate <=> H2O + Phosphoenolpyruvate + CO2 (R00345, EC 4.1.1.31). Catalysed by phosphoenolpyruvate carboxylase: ppc (MSMEG_3097).
- Pyruvate <=> Phosphoenolpyruvate. ATP + Pyruvate + H2O <=> AMP + Phosphoenolpyruvate + Orthophosphate (R00199, EC 2.7.9.2). Catalysed by pyruvate, water dikinase: MSMEG_3934.
- Phosphoenolpyruvate => Pyruvate. ATP + Pyruvate <=> ADP + Phosphoenolpyruvate (R00200, EC 2.7.1.40). Catalysed by pyruvate kinase: pyk (MSMEG_0154), pyk (MSMEG_3227).
- Acetyl phosphate => Acetate. Acetyl phosphate + H2O <=> Acetate + Orthophosphate (R00317, EC 3.6.1.7). Catalysed by acylphosphatase: MSMEG_2422.
- Acetate <=> Acetyl-CoA. ATP + Acetate + CoA <=> ADP + Acetyl-CoA + Orthophosphate (R00229, EC 6.2.1.13). Catalysed by acetate---CoA ligase (ADP-forming): MSMEG_0666.
- Acetate <=> Acetyl adenylate. ATP + Acetate <=> Diphosphate + Acetyl adenylate (R00316, EC 6.2.1.1). Catalysed by acetyl-CoA synthetase: MSMEG_0718, MSMEG_3986, MSMEG_5650, MSMEG_6179.
- Acetyl adenylate <=> Acetyl-CoA. Acetyl adenylate + CoA <=> AMP + Acetyl-CoA (R00236, EC 6.2.1.1). Catalysed by acetyl-CoA synthetase: MSMEG_0718, MSMEG_3986, MSMEG_5650, MSMEG_6179.
- Acetyl-CoA => Acetoacetyl-CoA. 2 Acetyl-CoA <=> CoA + Acetoacetyl-CoA (R00238, EC 2.3.1.9). Catalysed by acetyl-CoA C-acetyltransferase: MSMEG_0373, MSMEG_1896, MSMEG_2207, MSMEG_2224, MSMEG_3608, MSMEG_4920, MSMEG_5273, MSMEG_5521, MSMEG_5608, MSMEG_5721, MSMEG_5923.
- Acetyl-CoA => (S)-Malate. (S)-Malate + CoA <=> Acetyl-CoA + H2O + Glyoxylate (R00472, EC 2.3.3.9). Catalysed by malate synthase: glcB (MSMEG_3640).
- (S)-Malate <=> Pyruvate. (S)-Malate + NAD+ <=> Pyruvate + CO2 + NADH + H+ (R00214, EC 1.1.1.38). Catalysed by malate dehydrogenase (oxaloacetate-decarboxylating): MSMEG_5055.
- Pyruvate => Oxaloacetate. ATP + Pyruvate + HCO3- <=> ADP + Orthophosphate + Oxaloacetate (R00344, EC 6.4.1.1). Catalysed by pyruvate carboxylase: pyc (MSMEG_2412), pyc (MSMEG_6648).
- Pyruvate => Acetate. Pyruvate + Ubiquinone + H2O <=> Acetate + Ubiquinol + CO2 (R03145, EC 1.2.5.1). Catalysed by pyruvate dehydrogenase (quinone): MSMEG_2280, MSMEG_3964, MSMEG_5826.
- Acetyl-CoA => Malonyl-CoA. ATP + Acetyl-CoA + HCO3- <=> ADP + Orthophosphate + Malonyl-CoA (R00742, EC 6.4.1.2). Catalysed by acetyl-CoA carboxylase biotin carboxyl carrier protein: MSMEG_1917; acetyl-CoA/propionyl-CoA/long-chain acyl-CoA carboxylase, biotin carboxylase, biotin carboxyl carrier protein: MSMEG_1807; acetyl-CoA/propionyl-CoA carboxylase carboxyl transferase subunit: MSMEG_4329.
- Acetyl-CoA <=> Acetate. Acetyl-CoA + Propanoate <=> Acetate + Propanoyl-CoA (R00928, EC 2.8.3.1). Catalysed by propionate CoA-transferase: MSMEG_4168.
- Acetyl-CoA => alpha-Isopropylmalate. alpha-Isopropylmalate + CoA <=> Acetyl-CoA + 3-Methyl-2-oxobutanoic acid + H2O (R01213, EC 2.3.3.13). Catalysed by 2-isopropylmalate synthase: leuA (MSMEG_6271).
- Phosphoenolpyruvate => Pyruvate. Nucleoside triphosphate + Pyruvate <=> NDP + Phosphoenolpyruvate (R02320, EC 2.7.1.40). Catalysed by pyruvate kinase: pyk.
- Oxaloacetate <=> Phosphoenolpyruvate. GTP + Oxaloacetate <=> GDP + Phosphoenolpyruvate + CO2 (R00431, EC 4.1.1.32). Catalysed by phosphoenolpyruvate carboxykinase (GTP): MSMEG_0255.
- Oxaloacetate <=> Phosphoenolpyruvate. ITP + Oxaloacetate <=> IDP + Phosphoenolpyruvate + CO2 (R00726, EC 4.1.1.32). Catalysed by phosphoenolpyruvate carboxykinase (GTP): MSMEG_0255.
- (S)-Malate <=> Fumarate. (S)-Malate <=> Fumarate + H2O (R01082, EC 4.2.1.2). Catalysed by fumarate hydratase, class I: MSMEG_2985; fumarate hydratase, class II: MSMEG_5240.
- (S)-Malate <=> Oxaloacetate. (S)-Malate + FAD <=> Oxaloacetate + FADH2 (R01257, EC 1.1.5.4). Catalysed by malate dehydrogenase (quinone): mqo (MSMEG_2613).
- (S)-Lactate => Acetate. (S)-Lactate + Oxygen <=> Acetate + CO2 + H2O (R00319, EC 1.13.12.4). Catalysed by lactate 2-monooxygenase: MSMEG_2512, MSMEG_3962.
- Ethanol <=> Acetaldehyde. Ethanol + NADP+ <=> Acetaldehyde + NADPH + H+ (R00746, EC 1.1.1.2). Catalysed by alcohol dehydrogenase (NADP+): MSMEG_1037, MSMEG_2317.
- Acetaldehyde <=> Acetyl-CoA. Acetaldehyde + CoA + NAD+ <=> Acetyl-CoA + NADH + H+ (R00228, EC 1.2.1.10). Catalysed by acetaldehyde dehydrogenase: MSMEG_4149, MSMEG_5939.
- Acetaldehyde <=> Acetate. Acetaldehyde + NAD+ + H2O <=> Acetate + NADH + H+ (R00710, EC 1.2.1.3). Catalysed by aldehyde dehydrogenase (NAD+): MSMEG_0309, MSMEG_0455, MSMEG_2238, MSMEG_2552, MSMEG_2881, MSMEG_3387, MSMEG_4799, MSMEG_5859.
- Acetaldehyde <=> Acetate. Acetaldehyde + NADP+ + H2O <=> Acetate + NADPH + H+ (R00711, EC 1.2.1.-). Catalysed by aldehyde dehydrogenase: MSMEG_0900, MSMEG_1306, MSMEG_1543.
- Ethanol <=> Acetaldehyde. Ethanol + NAD+ <=> Acetaldehyde + NADH + H+ (R00754, EC 1.1.1.1). Catalysed by alcohol dehydrogenase: MSMEG_2048; S-(hydroxymethyl)glutathione dehydrogenase / alcohol dehydrogenase: MSMEG_0217, MSMEG_5866; alcohol dehydrogenase, propanol-preferring: MSMEG_3615, MSMEG_3915, MSMEG_6833.
- (R)-S-Lactoylglutathione => (R)-Lactate. (R)-S-Lactoylglutathione + H2O <=> Glutathione + (R)-Lactate (R01736, EC 3.1.2.6). Catalysed by hydroxyacylglutathione hydrolase: MSMEG_2975.
- (R)-S-Lactoylglutathione <=> Methylglyoxal. (R)-S-Lactoylglutathione <=> Glutathione + Methylglyoxal (R02530, EC 4.4.1.5). Catalysed by lactoylglutathione lyase: MSMEG_6625.
- Ethanol <=> Acetaldehyde. Ethanol + 2 Ferricytochrome c <=> 2 Ferrocytochrome c + Acetaldehyde + 2 H+ (R05198, EC 1.1.2.8). Catalysed by alcohol dehydrogenase (cytochrome c): MSMEG_3726.

Compounds on the reference map, across all species
Pyruvate; Acetyl-CoA; Acetate; Oxaloacetate; Succinate; Formate; Thiamin diphosphate; Phosphoenolpyruvate; Malonyl-CoA; Acetaldehyde; Fumarate; (S)-Malate; (S)-Lactate; Acetyl phosphate; (R)-Lactate; Acetoacetyl-CoA; (S)-Lactaldehyde; Ethanol; Methylglyoxal; (R)-Lactaldehyde; (R)-2-Hydroxybutane-1,2,4-tricarboxylate; (R)-2-Ethylmalate; alpha-Isopropylmalate; Acetylenedicarboxylate; (R)-S-Lactoylglutathione; 2-Hydroxyethylenedicarboxylate; 2-(alpha-Hydroxyethyl)thiamine diphosphate; Acetyl adenylate; 2-Propylmalate; Enzyme N6-(lipoyl)lysine; Enzyme N6-(dihydrolipoyl)lysine; [Dihydrolipoyllysine-residue acetyltransferase] S-acetyldihydrolipoyllysine

Modules complete in this genome
- Phosphate acetyltransferase-acetate kinase pathway, acetyl-CoA => acetate (M00579)
- Pyruvate oxidation, pyruvate => acetyl-CoA (M00307)

Related pathways
- Glycolysis / Gluconeogenesis; Citrate cycle (TCA cycle); Fatty acid biosynthesis; Alanine, aspartate and glutamate metabolism; Glycine, serine and threonine metabolism; Valine, leucine and isoleucine biosynthesis; Lysine biosynthesis; Glyoxylate and dicarboxylate metabolism; Propanoate metabolism; Butanoate metabolism; Nicotinate and nicotinamide metabolism; Biosynthesis of enediyne antibiotics
